Pathway: Pyruvate metabolism - Kitasatospora aureofaciens
KEGG pathway kau00620
Organism: Kitasatospora aureofaciens (Prokaryotes > Bacteria > Actinomycetota > Kitasatospora)
Projected from a reference pathway through KEGG orthologs, so not all of it need apply to this organism.
Class: Metabolism > Carbohydrate metabolism

[Pyruvate oxidation, pyruvate => acetyl-CoA (module M00307, complete in this genome)]
1) Pyruvate + Thiamin diphosphate => 2-(alpha-Hydroxyethyl)thiamine diphosphate. Pyruvate + Thiamin diphosphate <=> 2-(alpha-Hydroxyethyl)thiamine diphosphate + CO2 (R00014, EC 1.2.4.1). Catalysed by pyruvate dehydrogenase E1 component: B6264_17880.
2) 2-(alpha-Hydroxyethyl)thiamine diphosphate + Enzyme N6-(lipoyl)lysine <=> [Dihydrolipoyllysine-residue acetyltransferase] S-acetyldihydrolipoyllysine + Thiamin diphosphate (R03270, EC 1.2.4.1). Catalysed by pyruvate dehydrogenase E1 component: B6264_17880.
3) [Dihydrolipoyllysine-residue acetyltransferase] S-acetyldihydrolipoyllysine <=> Acetyl-CoA + Enzyme N6-(dihydrolipoyl)lysine. Acetyl-CoA + Enzyme N6-(dihydrolipoyl)lysine <=> CoA + [Dihydrolipoyllysine-residue acetyltransferase] S-acetyldihydrolipoyllysine (R02569, EC 2.3.1.12). Catalysed by pyruvate dehydrogenase E2 component (dihydrolipoyllysine-residue acetyltransferase): B6264_18790.
- Alternative to steps 1-3: Pyruvate => Acetyl-CoA. Pyruvate + CoA + NAD+ <=> Acetyl-CoA + CO2 + NADH + H+ (R00209, EC 1.2.1.104). Catalysed by pyruvate dehydrogenase E1 component: B6264_17880; dihydrolipoyl dehydrogenase: B6264_29490, B6264_18795; pyruvate dehydrogenase E2 component (dihydrolipoyllysine-residue acetyltransferase): B6264_18790. Alternatively: 2 Reduced ferredoxin + Acetyl-CoA + CO2 + 2 H+ <=> 2 Oxidized ferredoxin + Pyruvate + CoA (R01196, EC 1.2.7.11). Catalysed by 2-oxoglutarate/2-oxoacid ferredoxin oxidoreductase subunit alpha: B6264_08965; 2-oxoglutarate/2-oxoacid ferredoxin oxidoreductase subunit beta: B6264_08960.
4) Enzyme N6-(dihydrolipoyl)lysine <=> Enzyme N6-(lipoyl)lysine. Enzyme N6-(dihydrolipoyl)lysine + NAD+ <=> Enzyme N6-(lipoyl)lysine + NADH + H+ (R07618, EC 1.8.1.4). Catalysed by dihydrolipoyl dehydrogenase: B6264_29490, B6264_18795.

[Phosphate acetyltransferase-acetate kinase pathway, acetyl-CoA => acetate (module M00579, complete in this genome)]
1) Acetyl-CoA <=> Acetyl phosphate. Acetyl-CoA + Orthophosphate <=> CoA + Acetyl phosphate (R00230, EC 2.3.1.8). Catalysed by phosphate acetyltransferase: B6264_06765.
2) Acetyl phosphate <=> Acetate. ATP + Acetate <=> ADP + Acetyl phosphate (R00315, EC 2.7.2.1). Catalysed by acetate kinase: B6264_06770.

[CAM (Crassulacean acid metabolism), dark (module M00168, complete in this genome)]
1) Phosphoenolpyruvate + CO2 => Oxaloacetate. Orthophosphate + Oxaloacetate <=> H2O + Phosphoenolpyruvate + CO2 (R00345, EC 4.1.1.31). Catalysed by phosphoenolpyruvate carboxylase: B6264_08520.
2) Oxaloacetate <=> (S)-Malate. (S)-Malate + NAD+ <=> Oxaloacetate + NADH + H+ (R00342, EC 1.1.1.37). Catalysed by malate dehydrogenase: B6264_14800.

[Further reactions]
- Pyruvate <=> Phosphoenolpyruvate. ATP + Pyruvate + Orthophosphate <=> AMP + Phosphoenolpyruvate + Diphosphate (R00206, EC 2.7.9.1). Catalysed by pyruvate, orthophosphate dikinase: B6264_17645.
- Phosphoenolpyruvate => Pyruvate. ATP + Pyruvate <=> ADP + Phosphoenolpyruvate (R00200, EC 2.7.1.40). Catalysed by pyruvate kinase: B6264_19585, B6264_06775.
- Acetyl phosphate => Acetate. Acetyl phosphate + H2O <=> Acetate + Orthophosphate (R00317, EC 3.6.1.7). Catalysed by acylphosphatase: B6264_06175.
- Acetate <=> Acetyl adenylate. ATP + Acetate <=> Diphosphate + Acetyl adenylate (R00316, EC 6.2.1.1). Catalysed by acetyl-CoA synthetase: B6264_12765, B6264_22150, B6264_22155.
- Acetyl adenylate <=> Acetyl-CoA. Acetyl adenylate + CoA <=> AMP + Acetyl-CoA (R00236, EC 6.2.1.1). Catalysed by acetyl-CoA synthetase: B6264_12765, B6264_22150, B6264_22155.
- Acetyl-CoA => Acetoacetyl-CoA. 2 Acetyl-CoA <=> CoA + Acetoacetyl-CoA (R00238, EC 2.3.1.9). Catalysed by acetyl-CoA C-acetyltransferase: B6264_06860, B6264_20540, B6264_08395.
- Acetyl-CoA => (S)-Malate. (S)-Malate + CoA <=> Acetyl-CoA + H2O + Glyoxylate (R00472, EC 2.3.3.9). Catalysed by malate synthase: B6264_01140.
- (S)-Malate <=> Pyruvate. (S)-Malate + NAD+ <=> Pyruvate + CO2 + NADH + H+ (R00214, EC 1.1.1.38). Catalysed by malate dehydrogenase (oxaloacetate-decarboxylating): B6264_07260, B6264_15650, B6264_12415.
- Pyruvate => Acetate. Pyruvate + Ubiquinone + H2O <=> Acetate + Ubiquinol + CO2 (R03145, EC 1.2.5.1). Catalysed by pyruvate dehydrogenase (quinone): B6264_10225.
- Acetyl-CoA => Malonyl-CoA. ATP + Acetyl-CoA + HCO3- <=> ADP + Orthophosphate + Malonyl-CoA (R00742, EC 6.4.1.2). Catalysed by acetyl-CoA/propionyl-CoA/long-chain acyl-CoA carboxylase, biotin carboxylase, biotin carboxyl carrier protein: B6264_15060.
- Acetyl-CoA => alpha-Isopropylmalate. alpha-Isopropylmalate + CoA <=> Acetyl-CoA + 3-Methyl-2-oxobutanoic acid + H2O (R01213, EC 2.3.3.13). Catalysed by 2-isopropylmalate synthase: B6264_06400, B6264_05000, B6264_02235, B6264_17510.
- Phosphoenolpyruvate => Pyruvate. Nucleoside triphosphate + Pyruvate <=> NDP + Phosphoenolpyruvate (R02320, EC 2.7.1.40). Catalysed by pyruvate kinase: B6264_19585, B6264_06775.
- Oxaloacetate <=> Phosphoenolpyruvate. GTP + Oxaloacetate <=> GDP + Phosphoenolpyruvate + CO2 (R00431, EC 4.1.1.32). Catalysed by phosphoenolpyruvate carboxykinase (GTP): B6264_08250.
- Oxaloacetate <=> Phosphoenolpyruvate. ITP + Oxaloacetate <=> IDP + Phosphoenolpyruvate + CO2 (R00726, EC 4.1.1.32). Catalysed by phosphoenolpyruvate carboxykinase (GTP): B6264_08250.
- (S)-Malate <=> Fumarate. (S)-Malate <=> Fumarate + H2O (R01082, EC 4.2.1.2). Catalysed by fumarate hydratase, class I: B6264_08145; fumarate hydratase, class II: aspA (B6264_01820).
- Acetaldehyde <=> Acetyl-CoA. Acetaldehyde + CoA + NAD+ <=> Acetyl-CoA + NADH + H+ (R00228, EC 1.2.1.10). Catalysed by acetaldehyde dehydrogenase: B6264_30505.
- Acetaldehyde <=> Acetate. Acetaldehyde + NAD+ + H2O <=> Acetate + NADH + H+ (R00710, EC 1.2.1.3). Catalysed by aldehyde dehydrogenase (NAD+): B6264_05070, B6264_15020, B6264_19545.
- Acetaldehyde <=> Acetate. Acetaldehyde + NADP+ + H2O <=> Acetate + NADPH + H+ (R00711, EC 1.2.1.-). Catalysed by aldehyde dehydrogenase: B6264_00405.
- Ethanol <=> Acetaldehyde. Ethanol + NAD+ <=> Acetaldehyde + NADH + H+ (R00754, EC 1.1.1.1). Catalysed by S-(hydroxymethyl)glutathione dehydrogenase / alcohol dehydrogenase: B6264_18325.
- (R)-S-Lactoylglutathione => (R)-Lactate. (R)-S-Lactoylglutathione + H2O <=> Glutathione + (R)-Lactate (R01736, EC 3.1.2.6). Catalysed by hydroxyacylglutathione hydrolase: B6264_21720, B6264_02035.
- (R)-S-Lactoylglutathione <=> Methylglyoxal. (R)-S-Lactoylglutathione <=> Glutathione + Methylglyoxal (R02530, EC 4.4.1.5). Catalysed by lactoylglutathione lyase: B6264_11265.

[Modules complete in this genome]
- Phosphate acetyltransferase-acetate kinase pathway, acetyl-CoA => acetate (M00579)
- CAM (Crassulacean acid metabolism), dark (M00168)
- Pyruvate oxidation, pyruvate => acetyl-CoA (M00307)
